Organism: Homo sapiens
Evidence: text mining, prediction, high-throughput screens or automatic expansion of pathway diagrams; not curated as such by hand

Text-mined or predicted regulation:
1. Transcription factors without a cited paper, each regulates transcription of [this gene product]: CEBPA, E2F4, ESR1, ETS1, FOS, FOXA1, GATA2, GATA3, HNF4A, MITF, STAT1, TAL1, TFAP2C [PAZAR, DoRothEA confidence D]; CTCF [ENCODE-proximal, PAZAR, DoRothEA confidence D]; CXXC4, ESR2, FOXJ2, KMT2A, MEF2C, NRF1, SOX9, TCF7 [ReMap, DoRothEA confidence D]; RAD21, SMC3, SPI1, TAF1 [ENCODE-proximal]

Target: TIPARP
Identifier: Q7Z3E1
Protein name: Protein mono-ADP-ribosyltransferase TIPARP